L-proline degradation

Organism: Zea mays CML333
Source: MaizeGDB_E2P2_CML333 E2P2 pathway table (computationally predicted pathway/genome database)

Identifier: PROUT-PWY
Synonyms: L-proline utilization
Pathway class: L-proline Degradation
Evidence in the reference record: experimental

Summary (from the reference record of this pathway):
Like in other organisms, proline degradation in plants is catalyzed by sequential actions of two enzymes, proline dehydrogenase 1 and 1-pyrroline-5-carboxylate dehydrogenase. The cofactor of the former is unknown, whereas 1-pyrroline-5-carboxylate dehydrogenase uses both NAD+ and NADP+ as a cofactor, with a preference for NAD+. Both enzymes are localized in the mitochondria [PMID 12223682].

Reactions in order:
1. an electron-transfer quinone + L-proline [in] => an electron-transfer quinol + H+ [in] + (S)-1-pyrroline-5-carboxylate [in] (EC 1.5.5.2; RXN-14903; location: inner membrane (sensu Gram-negative Bacteria))
   enzyme: proline dehydrogenase, encoded by Zm00026ab022780, Zm00026ab393910, Zm00026ab395960
2. H+ + H2O + (S)-1-pyrroline-5-carboxylate <=> L-glutamate 5-semialdehyde (SPONTPRO-RXN; spontaneous)
3. L-glutamate 5-semialdehyde + H2O + NAD+ => L-glutamate + NADH + 2 H+ (EC 1.2.1.88; RXN-14116)
   enzyme: L-glutamate gamma-semialdehyde dehydrogenase, encoded by Zm00026ab034200, Zm00026ab094380, Zm00026ab138420, Zm00026ab185540, Zm00026ab292600, Zm00026ab297310, Zm00026ab351020, Zm00026ab370330, Zm00026ab395960

Genes (11): Zm00026ab022780, Zm00026ab393910, Zm00026ab395960, Zm00026ab034200, Zm00026ab094380, Zm00026ab138420, Zm00026ab185540, Zm00026ab292600, Zm00026ab297310, Zm00026ab351020, Zm00026ab370330
